L-methionine biosynthesis via salvage pathway in Lactobacillus johnsonii N6.2

Class: Amino-acid biosynthesis. Proteins placed by automatic annotation (unreviewed entries).

Other members. Genes: T285_05825 (A0A7D9N6R6)
